# Phenylalanine, tyrosine and tryptophan biosynthesis - Rhodovulum sulfidophilum
KEGG pathway rsu00400
Organism: Rhodovulum sulfidophilum (Prokaryotes > Bacteria > Alphaproteobacteria > Rhodovulum)
The steps and any description are KEGG's general ones. This genome's genes are matched to them by orthology.
Class: Metabolism > Amino acid metabolism

## Shikimate pathway, phosphoenolpyruvate + erythrose-4P => chorismate (module M00022, complete in this genome)
(1) Phosphoenolpyruvate + D-Erythrose 4-phosphate => 2-Dehydro-3-deoxy-D-arabino-heptonate 7-phosphate. Phosphoenolpyruvate + D-Erythrose 4-phosphate + H2O <=> 2-Dehydro-3-deoxy-D-arabino-heptonate 7-phosphate + Orthophosphate (R01826, EC 2.5.1.54). Catalysed by 3-deoxy-7-phosphoheptulonate synthase: NHU_01979.
(2) 2-Dehydro-3-deoxy-D-arabino-heptonate 7-phosphate => 3-Dehydroquinate. 2-Dehydro-3-deoxy-D-arabino-heptonate 7-phosphate <=> 3-Dehydroquinate + Orthophosphate (R03083, EC 4.2.3.4). Catalysed by 3-dehydroquinate synthase: aroB (NHU_01942).
(3) 3-Dehydroquinate <=> 3-Dehydroshikimate. 3-Dehydroquinate <=> 3-Dehydroshikimate + H2O (R03084, EC 4.2.1.10). Catalysed by 3-dehydroquinate dehydratase II: NHU_02780.
(4) 3-Dehydroshikimate <=> Shikimate. Shikimate + NADP+ <=> 3-Dehydroshikimate + NADPH + H+ (R02413, EC 1.1.1.25). Catalysed by shikimate dehydrogenase: aroE (NHU_04047).
(5) Shikimate => Shikimate 3-phosphate. ATP + Shikimate <=> ADP + Shikimate 3-phosphate (R02412, EC 2.7.1.71). Catalysed by shikimate kinase: NHU_00925, aroK (NHU_01941).
(6) Shikimate 3-phosphate <=> 5-O-(1-Carboxyvinyl)-3-phosphoshikimate. Phosphoenolpyruvate + Shikimate 3-phosphate <=> Orthophosphate + 5-O-(1-Carboxyvinyl)-3-phosphoshikimate (R03460, EC 2.5.1.19). Catalysed by 3-phosphoshikimate 1-carboxyvinyltransferase: NHU_01064.
(7) 5-O-(1-Carboxyvinyl)-3-phosphoshikimate => Chorismate. 5-O-(1-Carboxyvinyl)-3-phosphoshikimate <=> Chorismate + Orthophosphate (R01714, EC 4.2.3.5). Catalysed by chorismate synthase: NHU_04269.

## Tryptophan biosynthesis, chorismate => tryptophan (module M00023, complete in this genome)
(1) Chorismate => Anthranilate. Chorismate + Ammonia <=> Anthranilate + Pyruvate + H2O (R00985, EC 4.1.3.27). Catalysed by anthranilate synthase component I: trpE (NHU_02698); anthranilate synthase component II: trpG (NHU_02420). Alternatively: Chorismate + L-Glutamine <=> Anthranilate + Pyruvate + L-Glutamate (R00986, EC 4.1.3.27). Catalysed by anthranilate synthase component I: trpE; anthranilate synthase component II: trpG.
(2) Anthranilate <=> N-(5-Phospho-D-ribosyl)anthranilate. N-(5-Phospho-D-ribosyl)anthranilate + Diphosphate <=> Anthranilate + 5-Phospho-alpha-D-ribose 1-diphosphate (R01073, EC 2.4.2.18). Catalysed by anthranilate phosphoribosyltransferase: trpD (NHU_02421).
(3) N-(5-Phospho-D-ribosyl)anthranilate <=> 1-(2-Carboxyphenylamino)-1-deoxy-D-ribulose 5-phosphate (R03509, EC 5.3.1.24). Catalysed by phosphoribosylanthranilate isomerase: NHU_01071.
(4) 1-(2-Carboxyphenylamino)-1-deoxy-D-ribulose 5-phosphate <=> Indoleglycerol phosphate. 1-(2-Carboxyphenylamino)-1-deoxy-D-ribulose 5-phosphate <=> Indoleglycerol phosphate + CO2 + H2O (R03508, EC 4.1.1.48). Catalysed by indole-3-glycerol phosphate synthase: NHU_02422.
(5) Indoleglycerol phosphate <=> L-Tryptophan. L-Serine + Indoleglycerol phosphate <=> L-Tryptophan + D-Glyceraldehyde 3-phosphate + H2O (R02722, EC 4.2.1.20). Catalysed by tryptophan synthase alpha chain: trpA (NHU_02782); tryptophan synthase beta chain: NHU_01073; tryptophan synthase beta chain: NHU_04074.

## Phenylalanine biosynthesis, chorismate => phenylpyruvate => phenylalanine (module M00024, complete in this genome)
(1) Chorismate <=> Prephenate (R01715, EC 5.4.99.5). Catalysed by chorismate mutase: NHU_03430.
(2) Prephenate => Phenylpyruvate. Prephenate <=> Phenylpyruvate + H2O + CO2 (R01373, EC 4.2.1.51). Catalysed by prephenate dehydratase: pheA2 (NHU_00254).
(3) Phenylpyruvate <=> L-Phenylalanine. L-Phenylalanine + 2-Oxoglutarate <=> Phenylpyruvate + L-Glutamate (R00694, EC 2.6.1.1, 2.6.1.57, 2.6.1.9). Catalysed by aspartate aminotransferase: aspC (NHU_01581), NHU_04418; histidinol-phosphate aminotransferase: NHU_00397, NHU_03170; aromatic-amino-acid transaminase: tyrB (NHU_03890).

## Tyrosine biosynthesis, chorismate => arogenate => tyrosine (module M00040, complete in this genome)
(1) Chorismate <=> Prephenate. Reaction R01715 (NHU_03430), as in step 1 of module M00024.
(2) Prephenate => L-Arogenate. Oxaloacetate + L-Arogenate <=> L-Aspartate + Prephenate (R01731, EC 2.6.1.57). Catalysed by aromatic-amino-acid transaminase: tyrB.
(3) L-Arogenate => L-Tyrosine. L-Arogenate + NAD+ <=> L-Tyrosine + CO2 + NADH + H+ (R00732, EC 1.3.1.43). Catalysed by cyclohexadieny/prephenate dehydrogenase: NHU_00398.

## Tyrosine biosynthesis, chorismate => HPP => tyrosine (module M00025, partly present)
(1) Chorismate <=> Prephenate. Reaction R01715 (NHU_03430), as in step 1 of module M00024.
(2) Prephenate <=> 3-(4-Hydroxyphenyl)pyruvate. Prephenate + NAD+ <=> 3-(4-Hydroxyphenyl)pyruvate + CO2 + NADH + H+ (R01728, EC 1.3.1.12). Catalysed by cyclohexadieny/prephenate dehydrogenase: NHU_00398.
(3) 3-(4-Hydroxyphenyl)pyruvate <=> L-Tyrosine. L-Tyrosine + 2-Oxoglutarate <=> 3-(4-Hydroxyphenyl)pyruvate + L-Glutamate (R00734, EC 2.6.1.1, 2.6.1.57, 2.6.1.9). Catalysed by aspartate aminotransferase: aspC, NHU_04418; histidinol-phosphate aminotransferase: NHU_00397, NHU_03170; aromatic-amino-acid transaminase: tyrB.

## Further reactions
L-Arogenate => L-Phenylalanine. L-Arogenate <=> L-Phenylalanine + H2O + CO2 (R00691, EC 4.2.1.51). Catalysed by prephenate dehydratase: pheA2.
Indoleglycerol phosphate <=> Indole. Indoleglycerol phosphate <=> Indole + D-Glyceraldehyde 3-phosphate (R02340, EC 4.2.1.20). Catalysed by tryptophan synthase alpha chain: trpA; tryptophan synthase beta chain: NHU_01073; tryptophan synthase beta chain: NHU_04074.
Indole => L-Tryptophan. L-Serine + Indole <=> L-Tryptophan + H2O (R00674, EC 4.2.1.20). Catalysed by tryptophan synthase alpha chain: trpA; tryptophan synthase beta chain: NHU_01073; tryptophan synthase beta chain: NHU_04074.

## Modules complete in this genome
Shikimate pathway, phosphoenolpyruvate + erythrose-4P => chorismate (M00022)
Tryptophan biosynthesis, chorismate => tryptophan (M00023)
Phenylalanine biosynthesis, chorismate => phenylpyruvate => phenylalanine (M00024)
Tyrosine biosynthesis, chorismate => arogenate => tyrosine (M00040)
